Organism: Arenimonas oryziterrae DSM 21050 = YC6267. Proteins placed by automatic annotation (unreviewed entries).

Sub-pathway: protein N(6)-(lipoyl)lysine from octanoyl-[acyl-carrier-protein]
Step 1 of 2: lipoyl(octanoyl) transferase (EC 2.3.1.181). Genes: lipB (N789_10600, A0A091AW91)
  octanoyl-[ACP] + L-lysyl-[protein] = N(6)-octanoyl-L-lysyl-[protein] + holo-[ACP] + H(+) [RHEA:17665]
Step 2 of 2: lipoyl synthase (EC 2.8.1.8). Genes: lipA (N789_10595, A0A091BH73)
  [[Fe-S] cluster scaffold protein carrying a second [4Fe-4S](2+) cluster] + N(6)-octanoyl-L-lysyl-[protein] + 2 oxidized [2Fe-2S]-[ferredoxin] + 2 S-adenosyl-L-methionine + 4 H(+) = [[Fe-S] cluster scaffold protein] + N(6)-[(R)-dihydrolipoyl]-L-lysyl-[protein] + 4 Fe(3+) + 2 hydrogen sulfide + 2 5'-deoxyadenosine + 2 L-methionine + 2 reduced [2Fe-2S]-[ferredoxin] [RHEA:16585]

Pathway: protein lipoylation via endogenous pathway (protein modification) in Arenimonas oryziterrae DSM 21050 = YC6267.
